Pathway: Glyoxylate and dicarboxylate metabolism - Catenibacterium mitsuokai
KEGG pathway cmit00630
Organism: Catenibacterium mitsuokai (Prokaryotes > Bacteria > other Bacillota > Catenibacterium)
Genes are placed on KEGG's reference pathway by orthology. The organism may not use every step.
Class: Metabolism > Carbohydrate metabolism

## Reactions
- Glycine => L-Serine. 5,10-Methylenetetrahydrofolate + Glycine + H2O <=> Tetrahydrofolate + L-Serine (R00945, EC 2.1.2.1). Catalysed by glycine hydroxymethyltransferase: NQ499_13395.
- Acetyl-CoA + Oxaloacetate <=> Citrate. Citrate + CoA <=> Acetyl-CoA + H2O + Oxaloacetate (R00351, EC 2.3.3.5). Catalysed by 2-methylcitrate synthase: NQ499_08005.
- Citrate <=> cis-Aconitate. Citrate <=> cis-Aconitate + H2O (R01325, EC 4.2.1.3). Catalysed by aconitate hydratase A / 2-methylisocitrate dehydratase: NQ499_01760.
- cis-Aconitate <=> Isocitrate. Isocitrate <=> cis-Aconitate + H2O (R01900, EC 4.2.1.3). Catalysed by aconitate hydratase A / 2-methylisocitrate dehydratase: NQ499_01760.
- L-Glutamate => L-Glutamine. ATP + L-Glutamate + Ammonia <=> ADP + Orthophosphate + L-Glutamine (R00253, EC 6.3.1.2). Catalysed by glutamine synthetase: NQ499_01735.
- D-Glycerate => 2-Phospho-D-glycerate. D-Glycerate + ATP <=> 2-Phospho-D-glycerate + ADP (R08572, EC 2.7.1.165). Catalysed by glycerate 2-kinase: NQ499_09430.
- Ethylene glycol <=> Glycolaldehyde. Ethylene glycol + NAD+ <=> Glycolaldehyde + NADH + H+ (R01781, EC 1.1.1.77). Catalysed by lactaldehyde reductase: fucO (NQ499_09555).
